A KEGG organism pathway
Organism: Trichoplax adhaerens (placozoan) (Eukaryotes > Animals > other Eumetazoa > Placozoans)
Derived from the reference map by orthology, which does not show that the pathway is active here.

[Genes]
TRIADDRAFT_5178: hypothetical protein [K03660; EC 3.2.2.-, 4.2.99.18]
TRIADDRAFT_21050: hypothetical protein [K10773; EC 3.2.2.-, 4.2.99.18]
TRIADDRAFT_54344: hypothetical protein [K10567; EC 3.2.2.-, 4.2.99.18]
TRIADDRAFT_58651: hypothetical protein [K03648; EC 3.2.2.27]
TRIADDRAFT_4611: hypothetical protein [K03575; EC 3.2.2.31]
TRIADDRAFT_30689: hypothetical protein [K03652; EC 3.2.2.21]
TRIADDRAFT_5883: hypothetical protein [K10801; EC 3.2.2.-]
TRIADDRAFT_6342: hypothetical protein [K20813; EC 3.2.2.29]
TRIADDRAFT_21078: hypothetical protein [K10771; EC 3.1.11.2]
TRIADDRAFT_60990: hypothetical protein [K10771; EC 3.1.11.2]
TRIADDRAFT_62597: hypothetical protein [K10771; EC 3.1.11.2]
TRIADDRAFT_59893: hypothetical protein [K08073; EC 3.1.3.32, 2.7.1.78]
TRIADDRAFT_19546: hypothetical protein [K10862; EC 3.1.4.-]
TRIADDRAFT_50243: hypothetical protein [K02330; EC 2.7.7.7, 4.2.99.-]
TRIADDRAFT_28268: hypothetical protein [K03512; EC 2.7.7.7, 4.2.99.-]
TRIADDRAFT_19562: hypothetical protein [K24070; EC 2.4.2.30]
TRIADDRAFT_23639: hypothetical protein [K28005; EC 2.4.2.30]
TRIADDRAFT_61586: hypothetical protein [K10798; EC 2.4.2.-]
TRIADDRAFT_33951: hypothetical protein [K07759; EC 3.2.1.143]
TRIADDRAFT_24625: hypothetical protein [K11687; EC 3.2.1.143]
TRIADDRAFT_55486: hypothetical protein [K11687; EC 3.2.1.143]
TRIADDRAFT_63844: expressed hypothetical protein [K11687; EC 3.2.1.143]
TRIADDRAFT_18245: hypothetical protein [K10863; EC 3.6.1.70, 3.6.1.71, 3.6.1.72]
TRIADDRAFT_19032: hypothetical protein [K10803]
TRIADDRAFT_64268: hypothetical protein [K02332; EC 2.7.7.7]
TRIADDRAFT_60892: hypothetical protein [K02333]
TRIADDRAFT_57566: hypothetical protein [K10776; EC 6.5.1.1]
TRIADDRAFT_18979: hypothetical protein [K02327; EC 2.7.7.7]
TRIADDRAFT_52972: hypothetical protein [K02328]
TRIADDRAFT_52194: hypothetical protein [K03504]
TRIADDRAFT_30078: hypothetical protein [K02324; EC 2.7.7.7]
TRIADDRAFT_27613: hypothetical protein [K02325; EC 2.7.7.7]
TRIADDRAFT_56174: hypothetical protein [K03506; EC 2.7.7.7]
TRIADDRAFT_50695: hypothetical protein [K04802]
TRIADDRAFT_27705: hypothetical protein [K10754]
TRIADDRAFT_28707: hypothetical protein [K10755]
TRIADDRAFT_50137: hypothetical protein [K10755]
TRIADDRAFT_26016: hypothetical protein [K10756]
TRIADDRAFT_24563: hypothetical protein [K04799; EC 3.1.-.-]
TRIADDRAFT_34086: hypothetical protein [K10747; EC 6.5.1.1, 6.5.1.6, 6.5.1.7]

This pathway is Base excision repair - Trichoplax adhaerens (placozoan).
KEGG pathway tad03410
Class: Genetic Information Processing > Replication and repair
